IMP biosynthesis via de novo pathway in Arenimonas donghaensis DSM 18148 = HO3-R19

Class: Purine metabolism. Proteins placed by automatic annotation (unreviewed entries).

Sub-pathway: IMP from 5-formamido-1-(5-phospho-D-ribosyl)imidazole-4-carboxamide
Step 1 of 1: IMP cyclohydrolase (EC 3.5.4.10); phosphoribosylaminoimidazolecarboxamide formyltransferase (EC 2.1.2.3). Genes: purH (N788_09940, A0A087MK93)
  IMP + H2O = 5-formamido-1-(5-phospho-D-ribosyl)imidazole-4-carboxamide [RHEA:18445]
  (6R)-10-formyltetrahydrofolate + 5-amino-1-(5-phospho-beta-D-ribosyl)imidazole-4-carboxamide = 5-formamido-1-(5-phospho-D-ribosyl)imidazole-4-carboxamide + (6S)-5,6,7,8-tetrahydrofolate [RHEA:22192]

Sub-pathway: N(1)-(5-phospho-D-ribosyl)glycinamide from 5-phospho-alpha-D-ribose 1-diphosphate
Step 1 of 2: amidophosphoribosyltransferase (EC 2.4.2.14). Genes: purF (N788_04015, A0A087MIT4)
  5-phospho-beta-D-ribosylamine + L-glutamate + diphosphate = 5-phospho-alpha-D-ribose 1-diphosphate + L-glutamine + H2O [RHEA:14905]
Step 2 of 2: phosphoribosylamine--glycine ligase (EC 6.3.4.13). Genes: purD (N788_09930, A0A087MKA6)
  5-phospho-beta-D-ribosylamine + glycine + ATP = N(1)-(5-phospho-beta-D-ribosyl)glycinamide + ADP + phosphate + H(+) [RHEA:17453]

Sub-pathway: N(2)-formyl-N(1)-(5-phospho-D-ribosyl)glycinamide from N(1)-(5-phospho-D-ribosyl)glycinamide (10-formyl THF route)
Step 1 of 1: phosphoribosylglycinamide formyltransferase 1 (EC 2.1.2.2). Genes: purN (N788_11565, A0A087MJI8)
  N(1)-(5-phospho-beta-D-ribosyl)glycinamide + (6R)-10-formyltetrahydrofolate = N(2)-formyl-N(1)-(5-phospho-beta-D-ribosyl)glycinamide + (6S)-5,6,7,8-tetrahydrofolate + H(+) [RHEA:15053]

Sub-pathway: N(2)-formyl-N(1)-(5-phospho-D-ribosyl)glycinamide from N(1)-(5-phospho-D-ribosyl)glycinamide (formate route)
Step 1 of 1: phosphoribosylglycinamide formyltransferase 2 (EC 6.3.1.21). Genes: purT (N788_13105, A0A087MHS7)
  N(1)-(5-phospho-beta-D-ribosyl)glycinamide + formate + ATP = N(2)-formyl-N(1)-(5-phospho-beta-D-ribosyl)glycinamide + ADP + phosphate + H(+) [RHEA:24829]

Sub-pathway: 5-amino-1-(5-phospho-D-ribosyl)imidazole from N(2)-formyl-N(1)-(5-phospho-D-ribosyl)glycinamide
Step 1 of 2: phosphoribosylformylglycinamidine synthase (EC 6.3.5.3). Genes: purL (N788_06710, A0A087MGF8)
  N(2)-formyl-N(1)-(5-phospho-beta-D-ribosyl)glycinamide + L-glutamine + ATP + H2O = 2-formamido-N(1)-(5-O-phospho-beta-D-ribosyl)acetamidine + L-glutamate + ADP + phosphate + H(+) [RHEA:17129]
Step 2 of 2: phosphoribosylformylglycinamidine cyclo-ligase (EC 6.3.3.1). Genes: purM (N788_11575, A0A087MJH3)
  2-formamido-N(1)-(5-O-phospho-beta-D-ribosyl)acetamidine + ATP = 5-amino-1-(5-phospho-beta-D-ribosyl)imidazole + ADP + phosphate + H(+) [RHEA:23032]

Sub-pathway: 5-amino-1-(5-phospho-D-ribosyl)imidazole-4-carboxylate from 5-amino-1-(5-phospho-D-ribosyl)imidazole (N5-CAIR route)
Step 1 of 2: 5-(carboxyamino)imidazole ribonucleotide synthase (EC 6.3.4.18). Genes: purK (N788_03420, A0A087MIH1)
  5-amino-1-(5-phospho-beta-D-ribosyl)imidazole + hydrogencarbonate + ATP = 5-carboxyamino-1-(5-phospho-D-ribosyl)imidazole + ADP + phosphate + 2 H(+) [RHEA:19317]
Step 2 of 2: 5-(carboxyamino)imidazole ribonucleotide mutase (EC 5.4.99.18). Genes: purE (N788_03415, A0A087MIH0)
  5-carboxyamino-1-(5-phospho-D-ribosyl)imidazole + H(+) = 5-amino-1-(5-phospho-D-ribosyl)imidazole-4-carboxylate [RHEA:13193]

Sub-pathway: 5-amino-1-(5-phospho-D-ribosyl)imidazole-4-carboxamide from 5-amino-1-(5-phospho-D-ribosyl)imidazole-4-carboxylate
Step 1 of 2: phosphoribosylaminoimidazolesuccinocarboxamide synthase (EC 6.3.2.6). Genes: purC (N788_11955, A0A087MJA1)
  5-amino-1-(5-phospho-D-ribosyl)imidazole-4-carboxylate + L-aspartate + ATP = (2S)-2-[5-amino-1-(5-phospho-beta-D-ribosyl)imidazole-4-carboxamido]succinate + ADP + phosphate + 2 H(+) [RHEA:22628]
Step 2 of 2: adenylosuccinate lyase (EC 4.3.2.2). Genes: N788_02660 (A0A087MMJ4)
  (2S)-2-[5-amino-1-(5-phospho-beta-D-ribosyl)imidazole-4-carboxamido]succinate = 5-amino-1-(5-phospho-beta-D-ribosyl)imidazole-4-carboxamide + fumarate [RHEA:23920]
  N(6)-(1,2-dicarboxyethyl)-AMP = fumarate + AMP [RHEA:16853]
